A KEGG organism pathway
Organism: Chitinophaga oryzae (Prokaryotes > Bacteria > Bacteroidota > Chitinophaga)
The steps and any description are KEGG's general ones. This genome's genes are matched to them by orthology.

[Genes]
- secY (HF329_20785): preprotein translocase subunit SecY [K03076]
- secE (HF329_20320): preprotein translocase subunit SecE [K03073]
- secG (HF329_01075): preprotein translocase subunit SecG [K03075]
- secDF (HF329_16230): protein translocase subunit SecDF [K12257]
- yajC (HF329_16215): preprotein translocase subunit YajC [K03210]
- yidC (HF329_31330): membrane protein insertase YidC [K03217]
- secA (HF329_28460): preprotein translocase subunit SecA [K03070; EC 7.4.2.8]
- ffh (HF329_22375): signal recognition particle protein [K03106; EC 3.6.5.4]
- ffs (HF329_20520): signal recognition particle sRNA small type [K01983]
- ftsY (HF329_02790): signal recognition particle-docking protein FtsY [K03110]
- HF329_22350: twin-arginine translocase TatA/TatE family subunit [K03116]
- tatA (HF329_23400): twin-arginine translocase TatA/TatE family subunit [K03116]
- tatC (HF329_23970): twin-arginine translocase subunit TatC [K03118]
- lepB (HF329_18530): signal peptidase I [K03100; EC 3.4.21.89]
- lepB (HF329_32685): signal peptidase I [K03100; EC 3.4.21.89]
- HF329_28025: lipoprotein signal peptidase [K03101; EC 3.4.23.36]

The pathway described above: Protein export - Chitinophaga oryzae
KEGG pathway coy03060
Class: Genetic Information Processing > Folding, sorting and degradation
